# Purine metabolism - Candidatus Nanohalococcus occultus
KEGG pathway nocc00230
Organism: Candidatus Nanohalococcus occultus (Prokaryotes > Archaea > Nanohalarchaeota > Nanohalococcus)
Derived from the reference map by orthology, which does not show that the pathway is active here.
Only part of this genome's gene assignments is listed here.
Class: Metabolism > Nucleotide metabolism

Deoxyribonucleotide biosynthesis, ADP/GDP/CDP/UDP => dATP/dGTP/dCTP/dUTP (module M00053, partly present)
Step 1: ADP => dADP. dADP + Thioredoxin disulfide + H2O <=> Thioredoxin + ADP (R02017, EC 1.17.4.1). Catalysed by ribonucleoside-diphosphate reductase alpha chain: nrdA (SVXNc_0533).
Step 2: dADP <=> dATP. ATP + dADP <=> ADP + dATP (R01137, EC 2.7.4.6). Catalysed by nucleoside-diphosphate kinase: ndk (SVXNc_0227).
Step 3: New starting compound: GDP => dGDP. dGDP + Thioredoxin disulfide + H2O <=> GDP + Thioredoxin (R02019, EC 1.17.4.1). Catalysed by ribonucleoside-diphosphate reductase alpha chain: nrdA.
Step 4: dGDP <=> dGTP. ATP + dGDP <=> ADP + dGTP (R01857, EC 2.7.4.6). Catalysed by nucleoside-diphosphate kinase: ndk.
Step 5: New starting compound: CDP => dCDP. dCDP + Thioredoxin disulfide + H2O <=> Thioredoxin + CDP (R02024, EC 1.17.4.1). Catalysed by ribonucleoside-diphosphate reductase alpha chain: nrdA.
Step 6: dCDP => dCTP. ATP + dCDP <=> ADP + dCTP (R02326, EC 2.7.4.6). Catalysed by nucleoside-diphosphate kinase: ndk.
Step 7: New starting compound: UDP => dUDP. dUDP + Thioredoxin disulfide + H2O <=> Thioredoxin + UDP (R02018, EC 1.17.4.1). Catalysed by ribonucleoside-diphosphate reductase alpha chain: nrdA.
Step 8: dUDP => dUTP. ATP + dUDP <=> ADP + dUTP (R02331, EC 2.7.4.6). Catalysed by nucleoside-diphosphate kinase: ndk.

Adenine ribonucleotide biosynthesis, IMP => ADP,ATP (module M00049, partly present)
Step 1: IMP => N6-(1,2-Dicarboxyethyl)-AMP. Reaction R01135.
Step 2: N6-(1,2-Dicarboxyethyl)-AMP => AMP. Reaction R01083.
Step 3: AMP <=> ADP. ATP + AMP <=> 2 ADP (R00127, EC 2.7.4.3). Catalysed by adenylate kinase: adkA (SVXNc_0698); adenylate kinase: fap7 (SVXNc_0836).
Step 4: ADP <=> ATP. ATP + NDP <=> ADP + Nucleoside triphosphate (R00331, EC 2.7.4.6). Catalysed by nucleoside-diphosphate kinase: ndk.

Further reactions
* GDP <=> GTP. ATP + GDP <=> ADP + GTP (R00330, EC 2.7.4.6). Catalysed by nucleoside-diphosphate kinase: ndk.
* dAMP <=> dADP. ATP + dAMP <=> ADP + dADP (R01547, EC 2.7.4.3). Catalysed by adenylate kinase: adkA; adenylate kinase: fap7.
* ADP => P1,P4-Bis(5'-adenosyl)tetraphosphate. ADP + ATP <=> Orthophosphate + P1,P4-Bis(5'-adenosyl)tetraphosphate (R00126, EC 2.7.7.53). Catalysed by ATP adenylyltransferase: hit (SVXNc_0126).
* dGTP => dGMP. dGTP + H2O <=> dGMP + Diphosphate (R01855, EC 3.6.1.-). Catalysed by XTP/dITP diphosphohydrolase: rdgB (SVXNc_0169).
* dZDP => dZTP. dZDP + ATP <=> dZTP + ADP (R12853, EC 2.7.4.6). Catalysed by nucleoside-diphosphate kinase: ndk.
* IDP <=> ITP. ATP + IDP <=> ADP + ITP (R00722, EC 2.7.4.6). Catalysed by nucleoside-diphosphate kinase: ndk.
* ITP => IMP. ITP + H2O <=> IMP + Diphosphate (R00720, EC 3.6.1.66). Catalysed by XTP/dITP diphosphohydrolase: rdgB.
* alpha-D-Ribose 1-phosphate <=> D-Ribose 5-phosphate (R01057, EC 5.4.2.2). Catalysed by phosphomannomutase / phosphoglucomutase: manB (SVXNc_0127), manB2 (SVXNc_0558).
* XTP => Xanthosine 5'-phosphate. XTP + H2O <=> Xanthosine 5'-phosphate + Diphosphate (R02720, EC 3.6.1.66). Catalysed by XTP/dITP diphosphohydrolase: rdgB.
* dIDP <=> dITP. ATP + dIDP <=> ADP + dITP (R03530, EC 2.7.4.6). Catalysed by nucleoside-diphosphate kinase: ndk.
* dITP => 2'-Deoxyinosine 5'-phosphate. dITP + H2O <=> 2'-Deoxyinosine 5'-phosphate + Diphosphate (R03531, EC 3.6.1.66). Catalysed by XTP/dITP diphosphohydrolase: rdgB.
* Adenylyl sulfate => P1,P4-Bis(5'-adenosyl)tetraphosphate. Adenylyl sulfate + ATP <=> Sulfate + P1,P4-Bis(5'-adenosyl)tetraphosphate (R01618, EC 2.7.7.53). Catalysed by ATP adenylyltransferase: hit.
